MapMan bin: RNA processing > RNA 3'-end processing > snRNA maturation > DSP snRNA processing complex > component DSP3/SIEL
Species: Tarenaya hassleriana
Database: MapMan bin assignment (PLAZA 5.0)
Identifier: 16.3.2.1.3
Parent bin: RNA processing > RNA 3'-end processing > snRNA maturation > DSP snRNA processing complex

Genes assigned to this bin (1):
- THA.LOC104823304
